A KEGG organism pathway
Organism: Xylocopilactobacillus apis (Prokaryotes > Bacteria > Bacilli > Xylocopilactobacillus)
Projected from a reference pathway through KEGG orthologs, so not all of it need apply to this organism.

## Reactions
  D-Fructose 6-phosphate <=> D-Mannose 6-phosphate. D-Mannose 6-phosphate <=> D-Fructose 6-phosphate (R00772, EC 5.3.1.8). Catalysed by mannose-6-phosphate isomerase: pmi (KIMC2_01010).
  D-Fructose => D-Fructose 6-phosphate. ATP + D-Fructose <=> ADP + D-Fructose 6-phosphate (R00760, EC 2.7.1.4). Catalysed by fructokinase: scrK (KIMC2_09260).
  D-Fructose 6-phosphate => D-Fructose 1,6-bisphosphate. ATP + D-Fructose 6-phosphate <=> ADP + D-Fructose 1,6-bisphosphate (R00756, EC 2.7.1.11). Catalysed by 6-phosphofructokinase 1: pfkA (KIMC2_11130).
  D-Glyceraldehyde 3-phosphate <=> Glycerone phosphate (R01015, EC 5.3.1.1). Catalysed by triosephosphate isomerase (TIM): tpiA (KIMC2_03480).
  D-Fructose 1-phosphate => D-Fructose 1,6-bisphosphate. ATP + D-Fructose 1-phosphate <=> ADP + D-Fructose 1,6-bisphosphate (R13203, EC 2.7.1.56). Catalysed by 1-phosphofructokinase: fruB (KIMC2_15010).
  D-Fructose => D-Fructose 1-phosphate. Protein N(pi)-phospho-L-histidine + D-Fructose <=> Protein histidine + D-Fructose 1-phosphate (R03232, EC 2.7.1.202). Catalysed by fructose PTS system EIIA component: KIMC2_15460; fructose PTS system EIIB component: KIMC2_15450; fructose PTS system EIIBC or EIIC component: KIMC2_01200, KIMC2_15020, KIMC2_15440.
  D-Mannose => D-Mannose 6-phosphate. Protein N(pi)-phospho-L-histidine + D-Mannose <=> Protein histidine + D-Mannose 6-phosphate (R02630, EC 2.7.1.191). Catalysed by mannose PTS system EIIA component: KIMC2_00230, KIMC2_04550, KIMC2_15260, KIMC2_15370, KIMC2_19210; mannose PTS system EIIAB component: KIMC2_15420; mannose PTS system EIIC component: KIMC2_02570, KIMC2_04570, KIMC2_15350, KIMC2_15410, KIMC2_16270, KIMC2_19230; mannose PTS system EIID component: PTS-EII_2 (KIMC2_04580), KIMC2_15230, KIMC2_15400, KIMC2_16260, KIMC2_19220.
  L-Rhamnose <=> L-Rhamnulose (R02437, EC 5.3.1.14). Catalysed by L-rhamnose isomerase: rhaA (KIMC2_01550).
  L-Rhamnulose => L-Rhamnulose 1-phosphate. ATP + L-Rhamnulose <=> ADP + L-Rhamnulose 1-phosphate (R03014, EC 2.7.1.5). Catalysed by rhamnulokinase: rhaB (KIMC2_01530).
  L-Rhamnulose 1-phosphate => (S)-Lactaldehyde + Glycerone phosphate. L-Rhamnulose 1-phosphate <=> Glycerone phosphate + (S)-Lactaldehyde (R02263, EC 4.1.2.19). Catalysed by rhamnulose-1-phosphate aldolase: araD (KIMC2_01560).
  alpha-D-Glucose <=> D-Fructose (R00878, EC 5.3.1.5). Catalysed by xylose isomerase: KIMC2_04850.
  D-Sorbitol => Sorbitol 6-phosphate. Protein N(pi)-phospho-L-histidine + D-Sorbitol <=> Protein histidine + Sorbitol 6-phosphate (R05820, EC 2.7.1.198). Catalysed by glucitol/sorbitol PTS system EIIA component: KIMC2_13050.
  D-Allose 6-phosphate <=> D-Allulose 6-phosphate (R09030, EC 5.3.1.6). Catalysed by ribose 5-phosphate isomerase B: KIMC2_04830.
  D-Mannitol 1-phosphate <=> D-Fructose 6-phosphate. D-Mannitol 1-phosphate + NAD+ <=> D-Fructose 6-phosphate + NADH + H+ (R00758, EC 1.1.1.17). Catalysed by mannitol-1-phosphate 5-dehydrogenase: mtlD (KIMC2_01420).
  Mannitol => D-Mannitol 1-phosphate. Protein N(pi)-phospho-L-histidine + Mannitol <=> Protein histidine + D-Mannitol 1-phosphate (R02704, EC 2.7.1.197). Catalysed by mannitol PTS system EIIA component: KIMC2_01410, KIMC2_19950; mannitol PTS system EIICBA or EIICB component: pts2CB (KIMC2_01400).

This pathway is Fructose and mannose metabolism - Xylocopilactobacillus apis.
KEGG pathway xak00051
Class: Metabolism > Carbohydrate metabolism
